A KEGG organism pathway
Organism: Bacillus vallismortis (Prokaryotes > Bacteria > Bacilli > Bacillus)
Genes are placed on KEGG's reference pathway by orthology. The organism may not use every step.

## Reaction sequence 1 (genes listed for only part of it)
1. CO2 + D-Ribulose 1,5-bisphosphate => 3-Phospho-D-glycerate. Reaction R00024. No gene is listed for this step.
2. 3-Phospho-D-glycerate => 3-Phospho-D-glyceroyl phosphate. ATP + 3-Phospho-D-glycerate <=> ADP + 3-Phospho-D-glyceroyl phosphate (R01512, EC 2.7.2.3). Catalysed by phosphoglycerate kinase: B9C48_16005.
3. 3-Phospho-D-glyceroyl phosphate => D-Glyceraldehyde 3-phosphate. D-Glyceraldehyde 3-phosphate + Orthophosphate + NAD+ <=> 3-Phospho-D-glyceroyl phosphate + NADH + H+ (R01061, EC 1.2.1.12, 1.2.1.59). Catalysed by glyceraldehyde 3-phosphate dehydrogenase (phosphorylating): B9C48_16015; glyceraldehyde-3-phosphate dehydrogenase (NAD(P)+) (phosphorylating): B9C48_13325. Alternatively: D-Glyceraldehyde 3-phosphate + Orthophosphate + NADP+ <=> 3-Phospho-D-glyceroyl phosphate + NADPH + H+ (R01063, EC 1.2.1.59). Catalysed by glyceraldehyde-3-phosphate dehydrogenase (NAD(P)+) (phosphorylating): B9C48_13325.
4. D-Glyceraldehyde 3-phosphate <=> Glycerone phosphate (R01015, EC 5.3.1.1). Catalysed by triosephosphate isomerase (TIM): B9C48_16000.
5. D-Glyceraldehyde 3-phosphate + Glycerone phosphate => D-Fructose 1,6-bisphosphate. D-Fructose 1,6-bisphosphate <=> Glycerone phosphate + D-Glyceraldehyde 3-phosphate (R01068, EC 4.1.2.13). Catalysed by fructose-bisphosphate aldolase, class II: B9C48_17575.
6. D-Fructose 1,6-bisphosphate => D-Fructose 6-phosphate. D-Fructose 1,6-bisphosphate + H2O <=> D-Fructose 6-phosphate + Orthophosphate (R00762, EC 3.1.3.11). Catalysed by fructose-1,6-bisphosphatase II: B9C48_17555; fructose-1,6-bisphosphatase III: B9C48_18900.
7. D-Fructose 6-phosphate + D-Glyceraldehyde 3-phosphate <=> D-Erythrose 4-phosphate + D-Xylulose 5-phosphate (R01067, EC 2.2.1.1). Catalysed by transketolase: B9C48_09045.
8. D-Erythrose 4-phosphate + Glycerone phosphate => Sedoheptulose 1,7-bisphosphate. Sedoheptulose 1,7-bisphosphate <=> Glycerone phosphate + D-Erythrose 4-phosphate (R01829, EC 4.1.2.13). Catalysed by fructose-bisphosphate aldolase, class II: B9C48_17575.
9. From the product of step 7: D-Erythrose 4-phosphate + D-Fructose 6-phosphate => Sedoheptulose 7-phosphate + D-Glyceraldehyde 3-phosphate. Sedoheptulose 7-phosphate + D-Glyceraldehyde 3-phosphate <=> D-Erythrose 4-phosphate + D-Fructose 6-phosphate (R08575, EC 2.2.1.2). Catalysed by transaldolase: B9C48_17570.
10. From the product of step 8: Sedoheptulose 1,7-bisphosphate => Sedoheptulose 7-phosphate. Reaction R01845. No gene is listed for this step.
11. Sedoheptulose 7-phosphate + D-Glyceraldehyde 3-phosphate <=> D-Ribose 5-phosphate + D-Xylulose 5-phosphate (R01641, EC 2.2.1.1). Catalysed by transketolase: B9C48_09045.
12. D-Ribose 5-phosphate <=> D-Ribulose 5-phosphate (R01056, EC 5.3.1.6). Catalysed by ribose 5-phosphate isomerase B: B9C48_17470.
13. From the product of step 11: D-Xylulose 5-phosphate => D-Ribulose 5-phosphate. D-Ribulose 5-phosphate <=> D-Xylulose 5-phosphate (R01529, EC 5.1.3.1). Catalysed by ribulose-phosphate 3-epimerase: B9C48_07980.
14. D-Ribulose 5-phosphate => D-Ribulose 1,5-bisphosphate. Reaction R01523. No gene is listed for this step.

## Further reactions
  Oxaloacetate => (S)-Malate. (S)-Malate + NAD+ <=> Oxaloacetate + NADH + H+ (R00342, EC 1.1.1.37). Catalysed by malate dehydrogenase: B9C48_13375.
  Oxaloacetate => Phosphoenolpyruvate. ATP + Oxaloacetate <=> ADP + Phosphoenolpyruvate + CO2 (R00341, EC 4.1.1.49). Catalysed by phosphoenolpyruvate carboxykinase (ATP): B9C48_14085.

This pathway is Carbon fixation in photosynthetic organisms - Bacillus vallismortis.
KEGG pathway bvm00710
Class: Metabolism > Energy metabolism
